A KEGG organism pathway
Organism: Arvicanthis niloticus (African grass rat) (Eukaryotes > Animals > Mammals > Rodents)
Projected from a reference pathway through KEGG orthologs, so not all of it need apply to this organism.

[Interactions and regulation (reference wiring, genes placed by orthology)]
Sorbs1 binds Flot2/Flot1.
Rapgef1 binds Cbl/Cblb.
Rapgef1 activates Rhoq.
Crk/Crkl activates Rhoq.
Exoc7 binds Rhoq.
Exoc7 acts indirectly on Slc2a4.
Slc2a4 is linked to D-Glucose (relation type not given).
Trip10 binds Rhoq.
Trip10 acts indirectly on Slc2a4.
Socs1 group (Socs1, Socs2, Socs3, Socs4) inhibits Insr by dephosphorylation.
Insr activates Sh2b2, Cbl/Cblb, Shc1 group (Shc1, Shc2, Shc3, Shc4) and Irs1 group (Irs1, Irs2, Irs4, 143437962 [IRS3]) by phosphorylation.
Sh2b2 activates and inhibits Cbl/Cblb.
Irs1 group activates Grb2 and Pik3cb group (Pik3cb, Pik3ca, Pik3cd, Pik3r3, Pik3r2, Pik3r1).
Pik3cb group activates Prkcz/Prkci, Pdpk1 and the complex of Rptor + Mtor via Phosphatidylinositol-3,4,5-trisphosphate.
Prkcz/Prkci indirectly activates Slc2a4.
Prkcz/Prkci acts indirectly on Srebf1.
Srebf1 indirectly activates Acaca/Acacb, Fasn, Pklr and Hk3 group (Hk3, Hk2, Hkdc1, Hk1, Gck).
Pdpk1 activates Akt2/Akt3/Akt1 and Rps6kb1/Rps6kb2 by phosphorylation.
Pdpk1 activates Prkcz/Prkci by phosphorylation.
Akt2/Akt3/Akt1 activates Pde3b and the complex of Rptor + Mtor by phosphorylation.
Akt2/Akt3/Akt1 inhibits Foxo1, Gsk3b, Bad and Tsc2 by phosphorylation.
Akt2/Akt3/Akt1 acts indirectly on Ppp1ca group (Ppp1ca, Ppp1cb, Ppp1cc, Ppp1r3d, Ppp1r3e, Ppp1r3c, Ppp1r3a, Ppp1r3b, Ppp1r3f) and Slc2a4.
Gsk3b inhibits Gys1/Gys2 by phosphorylation.
Gys1/Gys2 activates Starch.
Foxo1 dissociates from Ppargc1a.
Foxo1 induces expression of G6pc2/G6pc3/G6pc1, Fbp1/Fbp2 and Pck1/Pck2.
Ppp1ca group inhibits Phkg2 group (Phkg2, Phkg1, Calml3, Calml5, Calm2, Calm1, Calml4, Calm3, Phka1, Phka2, Phkb) by dephosphorylation.
Ppp1ca group activates Gys1/Gys2 by dephosphorylation.
Phkg2 group activates Pygb/Pygm/Pygl by phosphorylation.
Pygb/Pygm/Pygl inhibits Starch.
Pde3b inhibits 3',5'-Cyclic AMP.
3',5'-Cyclic AMP activates Prkacb group (Prkacb, Prkaca, Prkar2a, Prkar1a, Prkar2b, Prkar1b).
Prkacb group activates Lipe by phosphorylation.
The complex of Rptor + Mtor activates Rps6kb1/Rps6kb2 by phosphorylation.
The complex of Rptor + Mtor inhibits Eif4ebp1 by phosphorylation.
Eif4ebp1 inhibits Eif4e/Eif4e1b/Eif4e2.
Rps6kb1/Rps6kb2 activates Rps6.
Grb2 activates Sos2/Sos1.
Sos2/Sos1 activates Hras/Kras/Nras.
Hras/Kras/Nras activates Braf/Raf1/Araf.
Braf/Raf1/Araf activates Map2k1/Map2k2 by phosphorylation.
Map2k1/Map2k2 activates Mapk3/Mapk1 by phosphorylation.
Mapk3/Mapk1 activates Mknk1/Mknk2 and Elk1 by phosphorylation.
Mknk1/Mknk2 activates Eif4e/Eif4e1b/Eif4e2 by phosphorylation.
Shc1 group activates Grb2.
Ptpn1 inhibits Insr and Irs1 group by dephosphorylation.
Inppl1 inhibits Phosphatidylinositol-3,4,5-trisphosphate.
Inpp5a inhibits Phosphatidylinositol-3,4,5-trisphosphate.
Prkaa2 group (Prkaa2, Prkaa1, Prkab2, Prkab1, Prkag3, Prkag1, Prkag2) inhibits Acaca/Acacb by phosphorylation.
Ins/117723507 [INS] activates Insr.
Mapk8/Mapk9 inhibits Irs1 group by phosphorylation.
Ikbkb inhibits Irs1 group by phosphorylation.
Ptprf inhibits Insr and Irs1 group by dephosphorylation.
Ptprf acts indirectly on Shc1 group.
The complex of Tsc2 + Tsc1 inhibits Rheb.
Rheb activates the complex of Rptor + Mtor.

[Genes]
Prkar2a (117693211): cAMP-dependent protein kinase type II-alpha regulatory subunit [K04739]
Pik3cb (117693421): phosphatidylinositol 4,5-bisphosphate 3-kinase catalytic subunit beta isoform [K00922; EC 2.7.1.153]
Mapk3 (117693439): mitogen-activated protein kinase 3 [K04371; EC 2.7.11.24]
Elk1 (117694184): ETS domain-containing protein Elk-1 [K04375]
Phka1 (117694487): phosphorylase b kinase regulatory subunit alpha, skeletal muscle isoform isoform X1 [K07190]
Araf (117694504): serine/threonine-protein kinase A-Raf isoform X2 [K08845; EC 2.7.11.1]
Ppp1r3f (117694852): protein phosphatase 1 regulatory subunit 3F isoform X2 [K17453]
Irs4 (117695265): insulin receptor substrate 4 [K17446]
Phka2 (117695387): phosphorylase b kinase regulatory subunit alpha, liver isoform isoform X1 [K07190]
Pde3b (117696410): cGMP-inhibited 3',5'-cyclic phosphodiesterase 3B [K13296; EC 3.1.4.17]
Rapgef1 (117703002): rap guanine nucleotide exchange factor 1 isoform X4 [K06277]
Tsc1 (117703026): hamartin isoform X1 [K07206]
Ptpn1 (117703085): tyrosine-protein phosphatase non-receptor type 1 isoform X1 [K05696; EC 3.1.3.48]
Pck1 (117703545): phosphoenolpyruvate carboxykinase, cytosolic [GTP] [K01596; EC 4.1.1.32]
Ppp1r3d (117704008): protein phosphatase 1 regulatory subunit 3D [K07189]
Shc4 (117704137): SHC-transforming protein 4 [K17449]
G6pc2 (117704199): glucose-6-phosphatase 2 [K01084; EC 3.1.3.9]
Pygb (117704513): glycogen phosphorylase, brain form [K00688; EC 2.4.1.1]
Mapk8 (117705037): mitogen-activated protein kinase 8 isoform X1 [K04440; EC 2.7.11.24]
Trip10 (117705398): cdc42-interacting protein 4 isoform X1 [K07196]
Prkag3 (117705444): 5'-AMP-activated protein kinase subunit gamma-3 isoform X2 [K07200]
Socs4 (117705978): suppressor of cytokine signaling 4 [K04697]
Ppp1r3e (117705992): protein phosphatase 1 regulatory subunit 3E [K07189]
Pck2 (117706152): phosphoenolpyruvate carboxykinase [GTP], mitochondrial [K01596; EC 4.1.1.32]
Bad (117706557): bcl2-associated agonist of cell death isoform X1 [K02158]
Akt2 (117706636): RAC-beta serine/threonine-protein kinase isoform X1 [K04456; EC 2.7.11.1]
Prkacb (117706647): cAMP-dependent protein kinase catalytic subunit beta isoform X1 [K04345; EC 2.7.11.11]
Pik3ca (117706649): phosphatidylinositol 4,5-bisphosphate 3-kinase catalytic subunit alpha isoform [K00922; EC 2.7.1.153]
Hras (117706664): GTPase HRas isoform X1 [K02833]
Shc1 (117706686): SHC-transforming protein 1 isoform X1 [K06279]
Prkci (117706861): protein kinase C iota type [K06069; EC 2.7.11.13]
Nras (117706966): GTPase NRas [K07828]
Foxo1 (117706979): forkhead box protein O1 [K07201]
Eif4e (117706990): eukaryotic translation initiation factor 4E [K03259]
Prkab2 (117707094): 5'-AMP-activated protein kinase subunit beta-2 isoform X1 [K07199]
Pklr (117707155): pyruvate kinase PKLR isoform X1 [K12406; EC 2.7.1.40]
Ptprf (117708182): receptor-type tyrosine-protein phosphatase F isoform X3 [K05695; EC 3.1.3.48]
Prkcz (117708435): protein kinase C zeta type isoform X1 [K18952; EC 2.7.11.13]
Prkaa2 (117708512): 5'-AMP-activated protein kinase catalytic subunit alpha-2 isoform X1 [K07198; EC 2.7.11.31]
Inppl1 (117708562): phosphatidylinositol 3,4,5-trisphosphate 5-phosphatase 2 isoform X1 [K15909; EC 3.1.3.86]
Mknk1 (117708566): MAP kinase-interacting serine/threonine-protein kinase 1 isoform X2 [K04372; EC 2.7.11.1]
Pik3r3 (117708961): phosphatidylinositol 3-kinase regulatory subunit gamma isoform X1 [K02649]
Rps6 (117708970): small ribosomal subunit protein eS6 [K02991]
Pik3cd (117708986): phosphatidylinositol 4,5-bisphosphate 3-kinase catalytic subunit delta isoform isoform X1 [K00922; EC 2.7.1.153]
Mtor (117709409): serine/threonine-protein kinase mTOR [K07203; EC 2.7.11.1]
G6pc3 (117709844): glucose-6-phosphatase 3 [K01084; EC 3.1.3.9]
Acaca (117709906): acetyl-CoA carboxylase 1 isoform X1 [K11262; EC 6.4.1.2, 6.3.4.14, 2.1.3.15]
Mapk9 (117709966): mitogen-activated protein kinase 9 isoform X1 [K04440; EC 2.7.11.24]
Pygm (117709985): glycogen phosphorylase, muscle form [K00688; EC 2.4.1.1]
Pdpk1 (117710000): 3-phosphoinositide-dependent protein kinase 1 isoform X2 [K06276; EC 2.7.11.1]
Rps6kb1 (117710017): ribosomal protein S6 kinase beta-1 isoform X1 [K04688; EC 2.7.11.1]
Fasn (117710072): fatty acid synthase [K00665; EC 2.3.1.85]
Exoc7 (117710097): exocyst complex component 7 isoform X1 [K07195]
Crk (117710148): adapter molecule crk isoform X1 [K04438]
Tsc2 (117710404): tuberin isoform X1 [K07207]
Prkar1a (117710430): cAMP-dependent protein kinase type I-alpha regulatory subunit [K04739]
Rptor (117710599): regulatory-associated protein of mTOR isoform X1 [K07204]
Flot2 (117710725): flotillin-2 isoform X2 [K07192]
Slc2a4 (117711148): solute carrier family 2, facilitated glucose transporter member 4 [K07191]
Grb2 (117711195): growth factor receptor-bound protein 2 [K04364]
Socs1 (117711308): suppressor of cytokine signaling 1 [K04694]
Srebf1 (117711604): sterol regulatory element-binding protein 1 isoform X1 [K07197]
G6pc1 (117711869): glucose-6-phosphatase catalytic subunit 1 [K01084; EC 3.1.3.9]
Socs3 (117711957): suppressor of cytokine signaling 3 [K04696]
Ppargc1a (117712664): peroxisome proliferator-activated receptor gamma coactivator 1-alpha isoform X2 [K07202]
Gck (117712800): hexokinase-4 [K12407; EC 2.7.1.2]
Calml3 (117713333): calmodulin-like protein 3 [K02183]
Shc3 (117713721): SHC-transforming protein 3 [K17448]
Fbp1 (117713746): fructose-1,6-bisphosphatase 1 isoform X1 [K03841; EC 3.1.3.11]
Fbp2 (117713747): fructose-1,6-bisphosphatase isozyme 2 [K03841; EC 3.1.3.11]
Calml5 (117713892): calmodulin-like protein 5 [K02183]
Hk3 (117713920): hexokinase-3 isoform X1 [K00844; EC 2.7.1.1]
Eif4e1b (117714026): eukaryotic translation initiation factor 4E type 1B isoform X1 [K03259]
Rps6kb2 (117714029): ribosomal protein S6 kinase beta-2 isoform X1 [K04688; EC 2.7.11.1]
Sorbs1 (117714347): sorbin and SH3 domain-containing protein 1 isoform X1 [K06086]
Ppp1ca (117714791): serine/threonine-protein phosphatase PP1-alpha catalytic subunit [K06269; EC 3.1.3.16]
Gys1 (117714877): glycogen [starch] synthase, muscle [K00693; EC 2.4.1.11]
Kras (117714902): GTPase KRas isoform X1 [K07827]
Phkg2 (117714976): phosphorylase b kinase gamma catalytic chain, liver/testis isoform isoform X1 [K00871; EC 2.7.11.19]
Hk2 (117715071): LOW QUALITY PROTEIN: hexokinase-2 [K00844; EC 2.7.1.1]
Gys2 (117715222): glycogen [starch] synthase, liver [K00693; EC 2.4.1.11]
Raf1 (117715476): RAF proto-oncogene serine/threonine-protein kinase isoform X2 [K04366; EC 2.7.11.1]
Inpp5a (117715712): inositol polyphosphate-5-phosphatase A isoform X2 [K01106; EC 3.1.3.56]
Sos2 (117716781): son of sevenless homolog 2 isoform X1 [K03099]
Ppp1cb (117716888): serine/threonine-protein phosphatase PP1-beta catalytic subunit [K06269; EC 3.1.3.16]
Calm2 (117716931): calmodulin-2 [K02183]
Sos1 (117716983): son of sevenless homolog 1 isoform X1 [K03099]
Prkar2b (117717122): cAMP-dependent protein kinase type II-beta regulatory subunit [K04739]
Pygl (117717246): glycogen phosphorylase, liver form [K00688; EC 2.4.1.1]
Rhoq (117717278): rho-related GTP-binding protein RhoQ [K07194]
Mapk1 (117717711): mitogen-activated protein kinase 1 [K04371; EC 2.7.11.24]
Cblb (117717744): E3 ubiquitin-protein ligase CBL-B isoform X1 [K22517; EC 2.3.2.27]
Crkl (117717801): crk-like protein isoform X1 [K04438]
Gsk3b (117718295): glycogen synthase kinase-3 beta isoform X1 [K03083; EC 2.7.11.26]
Prkag1 (117719091): 5'-AMP-activated protein kinase subunit gamma-1 isoform X1 [K07200]
Lipe (117720546): hormone-sensitive lipase isoform X2 [K07188; EC 3.1.1.79]
Prkag2 (117720702): 5'-AMP-activated protein kinase subunit gamma-2 isoform X1 [K07200]
Ppp1r3c (117720751): protein phosphatase 1 regulatory subunit 3C [K07189]
Rheb (117720863): GTP-binding protein Rheb [K07208]
Ppp1r3a (117720902): protein phosphatase 1 regulatory subunit 3A [K07189]
Braf (117721084): serine/threonine-protein kinase B-raf isoform X10 [K04365; EC 2.7.11.1]
Eif4ebp1 (117721241): eukaryotic translation initiation factor 4E-binding protein 1 [K07205]
Akt3 (117721481): RAC-gamma serine/threonine-protein kinase isoform X1 [K04456; EC 2.7.11.1]
Ikbkb (117721547): inhibitor of nuclear factor kappa-B kinase subunit beta isoform X3 [K07209; EC 2.7.11.10]
Irs2 (117721708): insulin receptor substrate 2 [K07187]
Pik3r2 (117721973): phosphatidylinositol 3-kinase regulatory subunit beta isoform X1 [K02649]
Ppp1r3b (117722079): protein phosphatase 1 regulatory subunit 3B [K07189]
Eif4e2 (117722342): eukaryotic translation initiation factor 4E type 2 isoform X1 [K03259]
Irs1 (117722352): insulin receptor substrate 1 [K16172]
Ins (117722990): insulin [K04526]
Prkaca (117723055): cAMP-dependent protein kinase catalytic subunit alpha isoform X2 [K04345; EC 2.7.11.11]
Phkb (117723492): phosphorylase b kinase regulatory subunit beta isoform X4 [K07190]
117723507: insulin [K04526]
Pik3r1 (117723761): phosphatidylinositol 3-kinase regulatory subunit alpha isoform X2 [K02649]
Prkaa1 (117723868): 5'-AMP-activated protein kinase catalytic subunit alpha-1 isoform X1 [K07198; EC 2.7.11.31]
Hkdc1 (117724458): hexokinase HKDC1 [K00844; EC 2.7.1.1]
Flot1 (117724572): flotillin-1 [K07192]
Hk1 (117724695): hexokinase-1 isoform X3 [K00844; EC 2.7.1.1]
Map2k2 (143435803): dual specificity mitogen-activated protein kinase kinase 2 isoform X1 [K04369; EC 2.7.12.2]
Mknk2 (143435829): MAP kinase-interacting serine/threonine-protein kinase 2 [K04372; EC 2.7.11.1]
Shc2 (143435897): SHC-transforming protein 2 [K17447]
Socs2 (143436104): suppressor of cytokine signaling 2 [K04695]
Akt1 (143436721): RAC-alpha serine/threonine-protein kinase [K04456; EC 2.7.11.1]
Calm1 (143436876): calmodulin-1 [K02183]
Acacb (143437588): acetyl-CoA carboxylase 2 isoform X1 [K01946; EC 6.4.1.2, 6.3.4.14, 2.1.3.15]
Prkab1 (143437643): 5'-AMP-activated protein kinase subunit beta-1 [K07199]
Ppp1cc (143437733): serine/threonine-protein phosphatase PP1-gamma catalytic subunit [K06269; EC 3.1.3.16]
Phkg1 (143437839): phosphorylase b kinase gamma catalytic chain, skeletal muscle/heart isoform isoform X1 [K00871; EC 2.7.11.19]
Sh2b2 (143437926): SH2B adapter protein 2 isoform X1 [K07193]
143437962: insulin receptor substrate 3 [K17445]
Prkar1b (143438013): cAMP-dependent protein kinase type I-beta regulatory subunit isoform X1 [K04739]
Insr (143438176): insulin receptor isoform X1 [K04527; EC 2.7.10.1]
Cbl (143439074): E3 ubiquitin-protein ligase CBL [K04707; EC 2.3.2.27]
Calml4 (143439388): calmodulin-like protein 4 isoform X1 [K02183]
Map2k1 (143439404): dual specificity mitogen-activated protein kinase kinase 1 [K04368; EC 2.7.12.2]
Calm3 (143440491): calmodulin-3 [K02183]

[Compounds on the reference map, across all species]
D-Glucose; Starch; 3',5'-Cyclic AMP; Phosphatidylinositol-3,4,5-trisphosphate

This pathway is Insulin signaling pathway - Arvicanthis niloticus (African grass rat).
KEGG pathway anu04910
Class: Organismal Systems > Endocrine system

Insulin binding to its receptor results in the tyrosine phosphorylation of insulin receptor substrates (IRS) by the insulin receptor tyrosine kinase (INSR). This allows association of IRSs with the regulatory subunit of phosphoinositide 3-kinase (PI3K). PI3K activates 3-phosphoinositide-dependent protein kinase 1 (PDK1), which activates Akt, a serine kinase. Akt in turn deactivates glycogen synthase kinase 3 (GSK-3), leading to activation of glycogen synthase (GYS) and thus glycogen synthesis. Activation of Akt also results in the translocation of GLUT4 vesicles from their intracellular pool to the plasma membrane, where they allow uptake of glucose into the cell. Akt also leads to mTOR-mediated activation of protein synthesis by eIF4 and p70S6K. The translocation of GLUT4 protein is also elicited through the CAP/Cbl/TC10 pathway, once Cbl is phosphorylated by INSR. Other signal transduction proteins interact with IRS including GRB2. GRB2 is part of the cascade including SOS, RAS, RAF and MEK that leads to activation of mitogen-activated protein kinase (MAPK) and mitogenic responses in the form of gene transcription. SHC is another substrate of INSR. When tyrosine phosphorylated, SHC associates with GRB2 and can thus activate the RAS/MAPK pathway independently of IRS-1.

[Related pathways]
Glycolysis / Gluconeogenesis; Fatty acid biosynthesis; Starch and sucrose metabolism; MAPK signaling pathway; Phosphatidylinositol signaling system; Apoptosis
